(R)-mevalonate biosynthesis in Natronobacterium texcoconense

Class: Metabolic intermediate biosynthesis. Proteins placed by automatic annotation (unreviewed entries).

Sub-pathway: (R)-mevalonate from acetyl-CoA
Step 3 of 3: hydroxymethylglutaryl-CoA reductase (NADPH) (EC 1.1.1.34). Genes: SAMN04489842_0308 (A0A1H0ZJ25)
  (R)-mevalonate + 2 NADP(+) + CoA = (3S)-3-hydroxy-3-methylglutaryl-CoA + 2 NADPH + 2 H(+) [RHEA:15989]
